Phytoene biosynthesis in Candidatus Planktophila vernalis

Class: Carotenoid biosynthesis. Proteins placed by automatic annotation (unreviewed entries).

Other members. Genes: A7sIIA15_04375 (A0A249KTG4)
